One subsystem of 16bestgem Fucus serratus MALE, a genome-scale metabolic model of Fucus serratus: 3 reactions and 5 genes.

reaction | equation | compartment | EC | gene rule | PMID
(7E,9E,11Z,14Z)-(5S,6S)-5,6-Epoxyicosa-7,9,11,14-tetraenoate | leukotriene A4 + H2O -> leukotriene B4 | cytosol | - | F_serratus_M_contig3605_11519_1 and F_serratus_M_contig1811_5035_1 | -
leukotriene-C4 gamma-glutamyl transferase | leukotriene C4 + a proteinogenic amino acid -> an α-(γ-L-glutamyl)-L-amino acid + leukotriene D4 | cytosol | - | F_serratus_M_contig1458_3233_1 | -
LTD4 dipeptidase | leukotriene D4 + H2O -> glycine + leukotriene E4 | cytosol | - | (F_serratus_M_contig6_16619_1 and F_serratus_M_contig6_16618_1) or (F_serratus_M_contig6_16619_1) or (F_serratus_M_contig6_16618_1) | -

Subsystem: leukotriene biosynthesis